MapMan bin: Amino acid metabolism > biosynthesis > glutamate family > glutamate-derived amino acids > gamma-aminobutyrate (GABA)
Species: Pisum sativum
Database: MapMan bin assignment (PLAZA 5.0)
Identifier: 4.1.1.1.3
Parent bin: Amino acid metabolism > biosynthesis > glutamate family > glutamate-derived amino acids
Child terms with annotated genes: Amino acid metabolism > biosynthesis > glutamate family > glutamate-derived amino acids > gamma-aminobutyrate (GABA) > glutamate decarboxylase (5)

Amino acid metabolism > biosynthesis > glutamate family > glutamate-derived amino acids > gamma-aminobutyrate (GABA) > glutamate decarboxylase (5):
- Psat1g123200
- Psat6g071480
- Psat2g043920
- Psat0s5067g0040
- Psat3g173560
